Glutathione metabolism in Echeneis naucrates

Class: Sulfur metabolism. Proteins placed by automatic annotation (unreviewed entries).

Member: gamma-glutamyltransferase (EC 2.3.2.2); glutathione gamma-glutamate hydrolase (EC 3.4.19.13). Genes: ggt1a (A0A665T1R1)
  an N-terminal (5-L-glutamyl)-[peptide] + an alpha-amino acid = 5-L-glutamyl amino acid + an N-terminal L-alpha-aminoacyl-[peptide] [RHEA:23904]
  glutathione + H2O = L-cysteinylglycine + L-glutamate [RHEA:28807]
  an S-substituted glutathione + H2O = an S-substituted L-cysteinylglycine + L-glutamate [RHEA:59468]
Member: gamma-glutamyltransferase (EC 2.3.2.2); glutathione gamma-glutamate hydrolase (EC 3.4.19.13). Genes: ggt5b (A0A665VRM2)
  an N-terminal (5-L-glutamyl)-[peptide] + an alpha-amino acid = 5-L-glutamyl amino acid + an N-terminal L-alpha-aminoacyl-[peptide] [RHEA:23904]
  an S-substituted glutathione + H2O = an S-substituted L-cysteinylglycine + L-glutamate [RHEA:59468]
  glutathione + H2O = L-cysteinylglycine + L-glutamate [RHEA:28807]
Member: glutathione gamma-glutamate hydrolase (EC 3.4.19.13); gamma-glutamyltransferase (EC 2.3.2.2). Genes: ggt7 (A0A665UCS1)
  glutathione + H2O = L-cysteinylglycine + L-glutamate [RHEA:28807]
  an N-terminal (5-L-glutamyl)-[peptide] + an alpha-amino acid = 5-L-glutamyl amino acid + an N-terminal L-alpha-aminoacyl-[peptide] [RHEA:23904]
  an S-substituted glutathione + H2O = an S-substituted L-cysteinylglycine + L-glutamate [RHEA:59468]
Member: glutathione gamma-glutamate hydrolase (EC 3.4.19.13); gamma-glutamyltransferase (EC 2.3.2.2). Genes: ggt1a (A0A665T3A2), ggt1b (A0A665VSV0)
  an S-substituted glutathione + H2O = an S-substituted L-cysteinylglycine + L-glutamate [RHEA:59468]
  glutathione + H2O = L-cysteinylglycine + L-glutamate [RHEA:28807]
  an N-terminal (5-L-glutamyl)-[peptide] + an alpha-amino acid = 5-L-glutamyl amino acid + an N-terminal L-alpha-aminoacyl-[peptide] [RHEA:23904]
